Carbapenem biosynthesis - Bipolaris zeicola
KEGG pathway bze00332
Organism: Bipolaris zeicola (Eukaryotes > Fungi > Ascomycetes > Dothideomycetes)
Derived from the reference map by orthology, which does not show that the pathway is active here.
Class: Metabolism > Biosynthesis of other secondary metabolites

[Reactions]
* L-Glutamate => L-Glutamyl 5-phosphate. ATP + L-Glutamate <=> ADP + L-Glutamyl 5-phosphate (R00239, EC 2.7.2.11). Catalysed by glutamate 5-kinase: COCCADRAFT_34834.
* L-Glutamyl 5-phosphate => L-Glutamate 5-semialdehyde. L-Glutamate 5-semialdehyde + Orthophosphate + NADP+ <=> L-Glutamyl 5-phosphate + NADPH + H+ (R03313, EC 1.2.1.41). Catalysed by glutamate-5-semialdehyde dehydrogenase: COCCADRAFT_85975.
